Organism: Candidatus Aramenus sulfurataquae. Proteins placed by automatic annotation (unreviewed entries).

Sub-pathway: L-seryl-tRNA(Sec) from L-serine and tRNA(Sec)
Step 1 of 1: serine--tRNA ligase (EC 6.1.1.11). Genes: serS (ASUL_00275, W7KPK2)
  tRNA(Ser) + L-serine + ATP = L-seryl-tRNA(Ser) + AMP + diphosphate + H(+) [RHEA:12292]
  tRNA(Sec) + L-serine + ATP = L-seryl-tRNA(Sec) + AMP + diphosphate + H(+) [RHEA:42580]

Pathway: selenocysteinyl-tRNA(Sec) biosynthesis (aminoacyl-trna biosynthesis) in Candidatus Aramenus sulfurataquae.
